A KEGG organism pathway
Organism: Desulfomicrobium orale (Prokaryotes > Bacteria > Thermodesulfobacteriota > Desulfomicrobium)
Derived from the reference map by orthology, which does not show that the pathway is active here.

## Reaction sequence 1
1) Siroheme => 12,18-Didecarboxysiroheme. Siroheme <=> 12,18-Didecarboxysiroheme + 2 CO2 (R12000, EC 4.1.1.111). Catalysed by siroheme decarboxylase: AXF15_04765, AXF15_03645.
2) 12,18-Didecarboxysiroheme <=> Fe-coproporphyrin III (R12001). Catalysed by Fe-coproporphyrin III synthase: AXF15_06225.
3) Fe-coproporphyrin III => Heme. Fe-coproporphyrin III + 2 S-Adenosyl-L-methionine <=> Heme + 2 CO2 + 2 5'-Deoxyadenosine + 2 L-Methionine (R12002, EC 1.3.98.6). Catalysed by AdoMet-dependent heme synthase: AXF15_04760.

## Reaction sequence 2 (genes listed for only part of it)
1) Uroporphyrinogen III => Precorrin 2. 2 S-Adenosyl-L-methionine + Uroporphyrinogen III <=> 2 S-Adenosyl-L-homocysteine + Precorrin 2 (R03194, EC 2.1.1.107). Catalysed by uroporphyrinogen III methyltransferase / synthase: AXF15_11590.
2) Precorrin 2 => Sirohydrochlorin. Precorrin 2 + NAD+ <=> Sirohydrochlorin + NADH + H+ (R03947, EC 1.3.1.76). Catalysed by precorrin-2 dehydrogenase: AXF15_09505.
3) Sirohydrochlorin => Cobalt-sirohydrochlorin. Sirohydrochlorin + Cobalt ion <=> Cobalt-sirohydrochlorin + 2 H+ (R05807, EC 4.99.1.3). Catalysed by sirohydrochlorin cobaltochelatase: AXF15_04580.
4) Cobalt-sirohydrochlorin => Cobalt-factor III. Cobalt-sirohydrochlorin + S-Adenosyl-L-methionine <=> Cobalt-factor III + S-Adenosyl-L-homocysteine (R05808, EC 2.1.1.151). Catalysed by precorrin-2/cobalt-factor-2 C20-methyltransferase: AXF15_12575.
5) Cobalt-factor III => Cobalt-precorrin 4. S-Adenosyl-L-methionine + Cobalt-factor III + Reduced acceptor <=> S-Adenosyl-L-homocysteine + Cobalt-precorrin 4 + Acceptor (R11580, EC 2.1.1.272). Catalysed by precorrin-3B C17-methyltransferase / cobalt-factor III methyltransferase: AXF15_12550.
6) Cobalt-precorrin 4 => Cobalt-precorrin 5A. Reaction R05810. No gene is listed for this step.
7) Cobalt-precorrin 5A => Cobalt-precorrin 5B. Reaction R07772. No gene is listed for this step.
8) Cobalt-precorrin 5B => Cobalt-precorrin 6. Cobalt-precorrin 5B + S-Adenosyl-L-methionine <=> Cobalt-precorrin 6 + S-Adenosyl-L-homocysteine (R07773, EC 2.1.1.195). Catalysed by cobalt-precorrin-5B (C1)-methyltransferase: AXF15_12565.
9) Cobalt-precorrin 6 => Cobalt-dihydro-precorrin 6. Reaction R05812. No gene is listed for this step.
10) Cobalt-dihydro-precorrin 6 => Cobalt-precorrin 7. Cobalt-dihydro-precorrin 6 + S-Adenosyl-L-methionine <=> Cobalt-precorrin 7 + S-Adenosyl-L-homocysteine + CO2 (R07774, EC 2.1.1.196). Catalysed by precorrin-6B C5,15-methyltransferase / cobalt-precorrin-6B C5,C15-methyltransferase: AXF15_12560.
11) Cobalt-precorrin 7 => Cobalt-precorrin 8. Cobalt-precorrin 7 + S-Adenosyl-L-methionine <=> Cobalt-precorrin 8 + S-Adenosyl-L-homocysteine (R07775, EC 2.1.1.289). Catalysed by precorrin-6B C5,15-methyltransferase / cobalt-precorrin-6B C5,C15-methyltransferase: AXF15_12560.
12) Cobalt-precorrin 8 <=> Cobyrinate (R05814, EC 5.4.99.60). Catalysed by precorrin-8X/cobalt-precorrin-8 methylmutase: AXF15_09815.
13) Cobyrinate => Cob(II)yrinate a,c diamide. Cobyrinate + 2 L-Glutamine + 2 ATP + 2 H2O <=> Cob(II)yrinate a,c diamide + 2 L-Glutamate + 2 ADP + 2 Orthophosphate (R05815, EC 6.3.5.11). Catalysed by cobyrinic acid a,c-diamide synthase: AXF15_12570, AXF15_07395.

## Reaction sequence 3 (genes listed for only part of it)
1) Cob(II)yrinate a,c diamide => Adenosyl cobyrinate a,c diamide. 2 ATP + 2 Cob(II)yrinate a,c diamide + [Reduced NADPH---hemoprotein reductase] <=> 2 Triphosphate + 2 Adenosyl cobyrinate a,c diamide + [Oxidized NADPH---hemoprotein reductase] (R12184, EC 2.5.1.17). Catalysed by cob(I)alamin adenosyltransferase: AXF15_10280.
2) Adenosyl cobyrinate a,c diamide => Adenosyl cobyrinate hexaamide. Adenosyl cobyrinate a,c diamide + 4 L-Glutamine + 4 ATP + 4 H2O <=> Adenosyl cobyrinate hexaamide + 4 L-Glutamate + 4 Orthophosphate + 4 ADP (R05225, EC 6.3.5.10). Catalysed by adenosylcobyric acid synthase: AXF15_01685.
3) Adenosyl cobyrinate hexaamide => Adenosyl cobinamide. ATP + Adenosyl cobyrinate hexaamide + (R)-1-Aminopropan-2-ol <=> ADP + Orthophosphate + Adenosyl cobinamide (R07302, EC 6.3.1.10). Catalysed by adenosylcobinamide-phosphate synthase: AXF15_02205.
4) Adenosyl cobinamide => Adenosyl cobinamide phosphate. Adenosyl cobinamide + ATP <=> Adenosyl cobinamide phosphate + ADP (R05221, EC 2.7.1.156). Catalysed by adenosylcobinamide kinase / adenosylcobinamide-phosphate guanylyltransferase: AXF15_04000. Alternatively: Adenosyl cobinamide + GTP <=> Adenosyl cobinamide phosphate + GDP (R06558, EC 2.7.1.156). Catalysed by adenosylcobinamide kinase / adenosylcobinamide-phosphate guanylyltransferase: AXF15_04000.
Alternative to steps 3-4: Adenosyl cobyrinate hexaamide => Adenosyl cobinamide phosphate. Adenosyl cobyrinate hexaamide + D-1-Aminopropan-2-ol O-phosphate + ATP <=> Adenosyl cobinamide phosphate + ADP + Orthophosphate (R06529, EC 6.3.1.10). Catalysed by adenosylcobinamide-phosphate synthase: AXF15_02205.
5) Adenosyl cobinamide phosphate => Adenosine-GDP-cobinamide. Adenosyl cobinamide phosphate + GTP <=> Adenosine-GDP-cobinamide + Diphosphate (R05222, EC 2.7.7.62). Catalysed by adenosylcobinamide kinase / adenosylcobinamide-phosphate guanylyltransferase: AXF15_04000.
6) New starting compound: Dimethylbenzimidazole => N1-(5-Phospho-alpha-D-ribosyl)-5,6-dimethylbenzimidazole. Nicotinate D-ribonucleotide + Dimethylbenzimidazole <=> Nicotinate + N1-(5-Phospho-alpha-D-ribosyl)-5,6-dimethylbenzimidazole + H+ (R04148, EC 2.4.2.21). Catalysed by nicotinate-nucleotide--dimethylbenzimidazole phosphoribosyltransferase: AXF15_03200.
7) N1-(5-Phospho-alpha-D-ribosyl)-5,6-dimethylbenzimidazole => alpha-Ribazole. Reaction R04594. No gene is listed for this step.
8) Adenosine-GDP-cobinamide + alpha-Ribazole => Cobamide coenzyme. Cobamide coenzyme + GMP <=> Adenosine-GDP-cobinamide + alpha-Ribazole (R05223, EC 2.7.8.26). Catalysed by adenosylcobinamide-GDP ribazoletransferase: AXF15_07050.

## Reaction sequence 4 (genes listed for only part of it)
1) L-Glutamyl-tRNA(Glu) => (S)-4-Amino-5-oxopentanoate. L-Glutamyl-tRNA(Glu) + NADPH + H+ <=> (S)-4-Amino-5-oxopentanoate + tRNA(Glu) + NADP+ (R04109, EC 1.2.1.70). Catalysed by glutamyl-tRNA reductase: AXF15_09495.
2) (S)-4-Amino-5-oxopentanoate => 5-Aminolevulinate. 5-Aminolevulinate <=> (S)-4-Amino-5-oxopentanoate (R02272, EC 5.4.3.8). Catalysed by glutamate-1-semialdehyde 2,1-aminomutase: AXF15_03650.
3) 5-Aminolevulinate => Porphobilinogen. 2 5-Aminolevulinate <=> Porphobilinogen + 2 H2O (R00036, EC 4.2.1.24). Catalysed by porphobilinogen synthase: AXF15_04755.
4) Porphobilinogen => Hydroxymethylbilane. 4 Porphobilinogen + H2O <=> Hydroxymethylbilane + 4 Ammonia (R00084, EC 2.5.1.61). Catalysed by hydroxymethylbilane synthase: AXF15_04535.
5) Hydroxymethylbilane => Uroporphyrinogen III. Hydroxymethylbilane <=> Uroporphyrinogen III + H2O (R03165, EC 4.2.1.75). Catalysed by uroporphyrinogen III methyltransferase / synthase: AXF15_11590.
6) Uroporphyrinogen III => Precorrin 2. Reaction R03194 (AXF15_11590), as in step 1 of reaction sequence 2.
7) Precorrin 2 => Sirohydrochlorin. Reaction R03947 (AXF15_09505), as in step 2 of reaction sequence 2.
8) Sirohydrochlorin => Siroheme. Reaction R02864. No gene is listed for this step.

## Reaction sequence 5 (genes listed for only part of it)
1) Uroporphyrinogen III => Precorrin 2. Reaction R03194 (AXF15_11590), as in step 1 of reaction sequence 2.
2) Precorrin 2 => Precorrin 3A. S-Adenosyl-L-methionine + Precorrin 2 <=> S-Adenosyl-L-homocysteine + Precorrin 3A + H+ (R03948, EC 2.1.1.130). Catalysed by precorrin-2/cobalt-factor-2 C20-methyltransferase: AXF15_12575.
3) Precorrin 3A => Precorrin 3B. Reaction R05217. No gene is listed for this step.
4) Precorrin 3B => Precorrin 4. S-Adenosyl-L-methionine + Precorrin 3B <=> S-Adenosyl-L-homocysteine + Precorrin 4 (R05180, EC 2.1.1.131). Catalysed by precorrin-3B C17-methyltransferase / cobalt-factor III methyltransferase: AXF15_12550.
5) Precorrin 4 => Precorrin 5. Reaction R05181. No gene is listed for this step.
6) Precorrin 5 => Precorrin 6X. Reaction R05219. No gene is listed for this step.
7) Precorrin 6X => Precorrin 6Y. Reaction R05150. No gene is listed for this step.
8) Precorrin 6Y => Precorrin 8X. 2 S-Adenosyl-L-methionine + Precorrin 6Y <=> 2 S-Adenosyl-L-homocysteine + Precorrin 8X + CO2 (R05149, EC 2.1.1.132). Catalysed by precorrin-6B C5,15-methyltransferase / cobalt-precorrin-6B C5,C15-methyltransferase: AXF15_12560.
9) Precorrin 8X <=> Hydrogenobyrinate (R05177, EC 5.4.99.61). Catalysed by precorrin-8X/cobalt-precorrin-8 methylmutase: AXF15_09815.
10) Hydrogenobyrinate => Hydrogenobyrinate a,c diamide. Hydrogenobyrinate + 2 L-Glutamine + 2 ATP + 2 H2O <=> Hydrogenobyrinate a,c diamide + 2 Orthophosphate + 2 L-Glutamate + 2 ADP (R05224, EC 6.3.5.9). Catalysed by cobyrinic acid a,c-diamide synthase: AXF15_12570, AXF15_07395.
11) Hydrogenobyrinate a,c diamide => Cob(II)yrinate a,c diamide. Reaction R05227. No gene is listed for this step.

## Further reactions
L-Glutamate => L-Glutamyl-tRNA(Glu). tRNA(Glu) + L-Glutamate + ATP <=> L-Glutamyl-tRNA(Glu) + Diphosphate + AMP (R05578, EC 6.1.1.17). Catalysed by glutamyl-tRNA synthetase: AXF15_11370, AXF15_04135.
Cob(I)yrinate a,c diamide => Adenosyl cobyrinate a,c diamide. Cob(I)yrinate a,c diamide + ATP <=> Adenosyl cobyrinate a,c diamide + Triphosphate (R05220, EC 2.5.1.17). Catalysed by cob(I)alamin adenosyltransferase: AXF15_10280.
Fe2+ => Fe3+. Oxygen + 4 Fe2+ + 4 H+ <=> 4 Fe3+ + 2 H2O (R00078, EC 1.16.3.1). Catalysed by bacterioferritin: AXF15_11530.
Cob(I)alamin => Cobamide coenzyme. ATP + Cob(I)alamin <=> Triphosphate + Cobamide coenzyme (R01492, EC 2.5.1.17). Catalysed by cob(I)alamin adenosyltransferase: AXF15_10280.
Cobinamide => Adenosyl cobinamide. ATP + Cobinamide <=> Triphosphate + Adenosyl cobinamide (R07268, EC 2.5.1.17). Catalysed by cob(I)alamin adenosyltransferase: AXF15_10280.

Name of this pathway: Porphyrin metabolism - Desulfomicrobium orale
KEGG pathway doa00860
Class: Metabolism > Metabolism of cofactors and vitamins

Porphyrins are a group of chemical compounds with the backbone ring structure consisting of four linked pyrrole units. Metal complexes of porphyrins, as well as those of corrinoids with the one-carbon shorter ring structure, play important biological roles. They include iron-containing heme, magnesium-containing chlorophyll, nickel-containing coenzyme F430 and cobalt-containing cobamide (such as vitamin B12 coenzyme) as shown in this map.

## Modules complete in this genome
Heme biosynthesis, archaea, siroheme => heme (M00847)
